Exchange/demand reaction in Lactobacillus farciminis KCTC 3681 DSM 20184
Subsystem of AGORA2 Lactobacillus farciminis KCTC 3681 DSM 20184, a genome-scale metabolic model of Lactobacillus farciminis KCTC 3681 DSM 20184, version 2.01. It holds 146 reactions and 112 genes.
Reactions are grouped by the subsystem they have in other AGORA2 strains.

- ATP + H2O => ADP + H+ + phosphate in the cytoplasm. Demand for ATP, Cytosolic, no gene assigned. MetaNetX MNXR892.
- => DNA replication in the cytoplasm. DNA replication, encoded by FC68_RS06110 and FC68_RS05435 and FC68_RS06120 and FC68_RS04805 and FC68_RS00680 and FC68_RS06140 and unknown gene and (FC68_RS00730 or FC68_RS02345) and FC68_RS06145 and FC68_RS00085 and FC68_RS00460 and FC68_RS00455 and unknown gene and FC68_RS02150 and FC68_RS02045 and FC68_RS05440 and FC68_RS11525 and FC68_RS03445 and FC68_RS01105 and FC68_RS00645 and FC68_RS06125 and FC68_RS00685 and FC68_RS00510.
- => Protein biosynthesis in the cytoplasm. Protein biosynthesis, encoded by FC68_RS01610 and FC68_RS01600 and unknown gene and FC68_RS01970 and FC68_RS02170 and FC68_RS01590 and FC68_RS00075 and FC68_RS00050 and FC68_RS01565 and FC68_RS02185 and FC68_RS01650 and FC68_RS01605 and FC68_RS00080 and FC68_RS05455 and FC68_RS01705 and FC68_RS02305 and FC68_RS01695 and FC68_RS04830 and FC68_RS02115 and FC68_RS11285 and FC68_RS04670 and FC68_RS01750 and FC68_RS01830 and FC68_RS05460 and FC68_RS01720 and FC68_RS01665 and FC68_RS01645 and FC68_RS03440 and FC68_RS01560 and FC68_RS03435 and FC68_RS05450 and FC68_RS04825 and FC68_RS01170 and FC68_RS11205 and FC68_RS10295 and FC68_RS02050 and FC68_RS00020 and FC68_RS01690 and FC68_RS06085 and (FC68_RS01980 or FC68_RS04080) and FC68_RS01685 and FC68_RS06150 and FC68_RS01710 and FC68_RS01675 and FC68_RS03735 and FC68_RS06115 and FC68_RS01130 and FC68_RS01125 and FC68_RS04240 and FC68_RS06790 and FC68_RS01655 and FC68_RS11290 and FC68_RS04120 and FC68_RS01135 and FC68_RS01680 and FC68_RS01805 and FC68_RS06105 and unknown gene and FC68_RS01745 and FC68_RS01715 and (FC68_RS06575 or FC68_RS01660 or FC68_RS01450) and FC68_RS01905 and FC68_RS03715 and FC68_RS05175 and FC68_RS03600 and FC68_RS00015 and FC68_RS01670 and FC68_RS01700 and FC68_RS01640 and FC68_RS04810 and FC68_RS01635 and (FC68_RS12160 or FC68_RS12295) and FC68_RS01630 and FC68_RS01175 and unknown gene and FC68_RS06850 and FC68_RS01725.
- => RNA transcription in the cytoplasm. RNA transcription, encoded by (FC68_RS05105 or FC68_RS01765) and FC68_RS01760 and FC68_RS02355 and unknown gene and FC68_RS00575 and FC68_RS01595 and unknown gene and FC68_RS02145 and FC68_RS02180 and FC68_RS07905 and FC68_RS00090 and FC68_RS06155 and FC68_RS07900.
Boundary reactions, cytoplasm, leaves the system: 2-(Hydroxymethyl)phenol; 4-Hydroxy-benzyl alcohol; 5-deoxyribose; Hydroquinone; L-homocysteine.
Boundary reactions, cytoplasm, both ways: 4,5-dihydroxy-2,3-pentanedione; Produced biomass; Peptidoglycan polymer (n-1 subunits).
Boundary reactions, extracellular, both ways: meso-2,6-Diaminoheptanedioate; 4-hydroxybenzoate; 5-Fluorouracil; 7-Aminoclonazepam; L-cysteate(1-); Acetate; Acetaldehyde; N-acetyl-D-glucosamine; L-alanyl-L-aspartate; L-alanyl-L-glutamine; L-alanyl-L-glutamate; L-alanylglycine; L-alanyl-L-histidine; L-alanyl-L-leucine; L-alanyl-L-threonine; Allantoin; 7-Amino Nitrozepam; L-arabinose; Arbutin; L-arginine; Arsenobetaine; butanesulfonate; calcium(2+); Cadmium; cellobiose; L-cysteinylglycine; Chloramphenicol; Chloride; Carbon dioxide; Co2+; cytosine; crotonobetaine; Cu2+; Clonazepam; laurate; Dextrin; 2-deoxy-D-ribose; ethanesulfonate; Ethanol; 5-Fluorocytosine; Fe2+; Fe3+; Folate; Formate; D-Fructose; D-Galactose; galactitol; D-Glucosamine; gamma-butyrobetaine; D-glucose; L-glutamine; L-glutamate; Glycyl-L-asparagine; Glycyl-L-aspartate; glycine betaine; Glycerol; Glycerol 3-phosphate; Gly-Cys; Glycyl-L-glutamine; Glycyl-L-glutamate; Glycylleucine; Glycyl-L-methionine; Glycylphenylalanine; Glycylproline; Glycyl-L-tyrosine; Guanosine; proton; Water; hexanesulfonate; Hg2+; Hypoxanthine; L-isoleucine; Isethionic acid; potassium; D-lactate; L-lactate; Lactose; L-leucine; L-lysine; Maltose; D-Mannose; Melibiose; D-Methionine; L-methionine; L-methionyl-L-alanine; L-methionine-R-sulfoxide; L-Methionine Sulfoxide; magnesium; Mn2+; D-Mannitol; 3-(n-Morpholino)Propanesulfonic Acid; Menaquinone 7; methanesulfonate; Nitrous oxide; Sodium; Nicotinate; Nitrosochloramphenicol; Ammonium; NMN; Nitric oxide; Nitrazepam, Benzalin, Neozepam; O2; octadecanoate (n-C18:0); Ornithine; Lead; L-phenylalanine; Protoheme; hydrogenphosphate; (R)-Pantothenate; Diphosphate; L-proline; Putrescine; D-ribose; Riboflavin; Salicin; D-glucitol; L-serine; Siroheme; sulfate; Spermidine; Succinate; Sucrose; sulfoacetate; Taurine; Thiamin; Trehalose; L-tryptophan; tetradecanoate (n-C14:0); L-tyrosine; uracil; L-valine; Xanthine; aldehydo-D-xylose; Zinc.

Genes: FC68_RS06110, FC68_RS05435, FC68_RS06120, FC68_RS04805, FC68_RS00680, FC68_RS06140, FC68_RS00730, FC68_RS02345, FC68_RS06145, FC68_RS00085, FC68_RS00460, FC68_RS00455, FC68_RS02150, FC68_RS02045, FC68_RS05440, FC68_RS11525, FC68_RS03445, FC68_RS01105, FC68_RS00645, FC68_RS06125, FC68_RS00685, FC68_RS00510, FC68_RS01610, FC68_RS01600, FC68_RS01970, FC68_RS02170, FC68_RS01590, FC68_RS00075, FC68_RS00050, FC68_RS01565, FC68_RS02185, FC68_RS01650, FC68_RS01605, FC68_RS00080, FC68_RS05455, FC68_RS01705, FC68_RS02305, FC68_RS01695, FC68_RS04830, FC68_RS02115, FC68_RS11285, FC68_RS04670, FC68_RS01750, FC68_RS01830, FC68_RS05460, FC68_RS01720, FC68_RS01665, FC68_RS01645, FC68_RS03440, FC68_RS01560, FC68_RS03435, FC68_RS05450, FC68_RS04825, FC68_RS01170, FC68_RS11205, FC68_RS10295, FC68_RS02050, FC68_RS00020, FC68_RS01690, FC68_RS06085, FC68_RS01980, FC68_RS04080, FC68_RS01685, FC68_RS06150, FC68_RS01710, FC68_RS01675, FC68_RS03735, FC68_RS06115, FC68_RS01130, FC68_RS01125, FC68_RS04240, FC68_RS06790, FC68_RS01655, FC68_RS11290, FC68_RS04120, FC68_RS01135, FC68_RS01680, FC68_RS01805, FC68_RS06105, FC68_RS01745, FC68_RS01715, FC68_RS06575, FC68_RS01660, FC68_RS01450, FC68_RS01905, FC68_RS03715, FC68_RS05175, FC68_RS03600, FC68_RS00015, FC68_RS01670, FC68_RS01700, FC68_RS01640, FC68_RS04810, FC68_RS01635, FC68_RS12160, FC68_RS12295, FC68_RS01630, FC68_RS01175, FC68_RS06850, FC68_RS01725, FC68_RS05105, FC68_RS01765, FC68_RS01760, FC68_RS02355, FC68_RS00575, FC68_RS01595, FC68_RS02145, FC68_RS02180, FC68_RS07905, FC68_RS00090, FC68_RS06155, FC68_RS07900